Hereditary leiomyomatosis and renal cell carcinoma pathway
Organism: Pan troglodytes. WikiPathways WP4206.
This pathway was inferred from Homo sapiens pathway WP4206.gpml (WP4206_r140500) with a 100.0% conversion rate.
Classified as: leiomyomatosis; renal cell carcinoma pathway; renal cell carcinoma; cancer pathway

Hereditary leiomyomatosis and renal cell carcinoma (HLRCC) is an autosomal dominant hereditary cancer syndrome in which affected individuals are at risk for the development of cutaneous and uterine leiomyomas and kidney cancer. HLRCC is characterized by germline mutation of the tricarboxylic acid cycle (TCA) enzyme, fumarate hydratase (FH). FH-deficient kidney cancer is characterized by impaired oxidative phosphorylation and a metabolic shift to aerobic glycolysis, a form of metabolic reprogramming referred to as the Warburg effect. 


AMPK is a negative regulator of the Warburg effect in Fumarate hydratase-deficient kidney cancer. Fumarate hydratase (FH)-deficient kidney cancer, characterized by impaired oxidative phosphorylation, and undergoes a metabolic shift to aerobic glycolysis to generate ATP required for the increased energetic demands of rapidly proliferating cells. The increased glycolysis suppresses expression and activation of AMPK which results in increased S6 and ACC activity, promoting anabolic growth and proliferation. Decreased AMPK results in decreased p53 and the iron transporter, DMT1. The iron responsive proteins, IRP1 and IRP2, as well as the IRP target, transferrin receptor protein 1 (TFRC) are elevated, indicating that cytosolic iron concentrations decrease secondary to decreased DMT1 activity. Prolyl hydroxylase, which is sensitive to iron levels, would be inhibited by decreased cytosolic iron levels, stabilizing HIF1α. Fumarate, which increases in FH- deficient cells, has been shown to inhibit prolyl hydroxylase, which would lead to further stabilization of HIF1α, increasing transcription of factors such as vascular endothelial growth factor (VEGF) and the glucose transporter, GLUT1. Increased fumarate has been shown to succinate KEAP1, thus altering it's conformation and disrupting its ability to induce degradation of Nrf2. Nrf2 transcription is increased activating anti-oxidant response and protecting against oxidative stress. Increased HIF1α would stimulate LDHA, increasing lactate production, and would stimulate PDK1, which inhibits PDH and would decrease entry of pyruvate into the TCA cycle. FH-deficient kidney cancer use a glutamine- dependent reductive carboxylation rather than rather than oxidative metabolism for citrate formation (red arrows). Glutamine is the major source for the increased fatty acid synthesis required for rapid proliferation in these cells with disabled normal oxidative phosphorylation. Potential approaches for treatment of this aggressive form of kidney cancer include agents that stimulate AMPK, agents that target the tumor vasculature and glucose transport, agents that inhibit LDHA and agents that target the critical glutamine-dependent reductive fatty acid/lipid synthetic pathway. (Linehan and Rouault, Clin Cancer Res, 2013)

How the pathway is wired:
- glucose -> glucose [epithelial cell or proximal renal tubule] (catalysed by SLC2A1 [epithelial cell or proximal renal tubule])
- glucose [epithelial cell or proximal renal tubule] -> [Glycolysis] [epithelial cell or proximal renal tubule]
- [Glycolysis] [epithelial cell or proximal renal tubule] -> pyruvate [epithelial cell or proximal renal tubule]
- pyruvate [epithelial cell or proximal renal tubule] -> lactate [epithelial cell or proximal renal tubule] (catalysed by LDHA [epithelial cell or proximal renal tubule])
- pyruvate [epithelial cell or proximal renal tubule] -> pyruvate [mitochondrion]
- pyruvate [mitochondrion] -> Acetyl-CoA [mitochondrion] (catalysed by (PDHA1, PDHA2, PDHB))
- Acetyl-CoA [mitochondrion] -> citrate [mitochondrion]
- citrate [mitochondrion] -> citrate [epithelial cell or proximal renal tubule]
- citrate [mitochondrion] -> Oxaloacetate [epithelial cell or proximal renal tubule]
- citrate [mitochondrion] -> isocitrate [mitochondrion]
- citrate [epithelial cell or proximal renal tubule] -> Acetyl-CoA [epithelial cell or proximal renal tubule]
- Acetyl-CoA [epithelial cell or proximal renal tubule] -> malonyl-CoA [epithelial cell or proximal renal tubule] (catalysed by PRKAB1:PRKAA1:PRKAG1 complex)
- malonyl-CoA [epithelial cell or proximal renal tubule] -> fatty acids [epithelial cell or proximal renal tubule]
- fatty acids [epithelial cell or proximal renal tubule] -> phospholipids [epithelial cell or proximal renal tubule]
- Oxaloacetate [epithelial cell or proximal renal tubule] -> L-malate [epithelial cell or proximal renal tubule]
- isocitrate [mitochondrion] -> alpha-ketoglutarate [mitochondrion]
- alpha-ketoglutarate [mitochondrion] -> Succinyl-CoA [mitochondrion]
- Succinyl-CoA [mitochondrion] -> succinate [mitochondrion]
- succinate [mitochondrion] -> fumarate [mitochondrion]
- fumarate [mitochondrion] -> L-malate [mitochondrion] (catalysed by FH [mitochondrion])
- fumarate [mitochondrion] -| EGLN1 [epithelial cell or proximal renal tubule]
- L-malate [mitochondrion] -> Oxaloacetate [mitochondrion]
- Oxaloacetate [mitochondrion] -> citrate [mitochondrion]
- EGLN1 [epithelial cell or proximal renal tubule] -| HIF1A [epithelial cell or proximal renal tubule]
- HIF1A [epithelial cell or proximal renal tubule] -> LDHA [epithelial cell or proximal renal tubule]
- HIF1A [epithelial cell or proximal renal tubule] drives transcription or translation of VEGFA [epithelial cell or proximal renal tubule]
- HIF1A [epithelial cell or proximal renal tubule] drives transcription or translation of SLC2A1 [epithelial cell or proximal renal tubule]
- HIF1A [epithelial cell or proximal renal tubule] -> PDK1 [mitochondrion]
- PDK1 [mitochondrion] -| (PDHA1, PDHA2, PDHB)
- ATP [epithelial cell or proximal renal tubule] -| PRKAB1:PRKAA1:PRKAG1 complex
- PRKAB1:PRKAA1:PRKAG1 complex -| RPS6 [epithelial cell or proximal renal tubule]
- PRKAB1:PRKAA1:PRKAG1 complex -> TP53 [epithelial cell or proximal renal tubule]
- PRKAB1:PRKAA1:PRKAG1 complex -| (ACACA, ACACB)
- TP53 [epithelial cell or proximal renal tubule] -> SLC11A2 [epithelial cell or proximal renal tubule]
- SLC11A2 [epithelial cell or proximal renal tubule] -> iron [epithelial cell or proximal renal tubule]
- iron [epithelial cell or proximal renal tubule] -> EGLN1 [epithelial cell or proximal renal tubule]
- (O2+, Iron, alpha-ketoglutarate) -> (CO₂, succinate) (catalysed by EGLN1 [epithelial cell or proximal renal tubule])
- (NFE2L2, KEAP1, CUL3) + fumarate [mitochondrion] -> KEAP1 {S} [epithelial cell or proximal renal tubule]
- NFE2L2 [epithelial cell or proximal renal tubule] -> [NRF2/ARE Pathway] [epithelial cell or proximal renal tubule]
- glutamate -> glutamate [epithelial cell or proximal renal tubule]
- glutamate [epithelial cell or proximal renal tubule] -> alpha-ketoglutarate [epithelial cell or proximal renal tubule]
- alpha-ketoglutarate [epithelial cell or proximal renal tubule] -> alpha-ketoglutarate [mitochondrion]

Members (20): TP53, PDK1, PRKAB1, EGLN1, NFE2L2, PDHA1, LDHA, PRKAA1, PRKAG1, SLC11A2, RPS6, ACACA, ACACB, PDHA2, PDHB, KEAP1, CUL3, HIF1A, SLC2A1, VEGFA

Compounds: phospholipids, ATP, glucose, lactate, O2+, iron, Iron, FH, CO₂, pyruvate, Acetyl-CoA, fatty acids, malonyl-CoA, citrate, L-malate, Oxaloacetate, isocitrate, alpha-ketoglutarate, Succinyl-CoA, succinate, fumarate, glutamate

Linked pathways: NRF2/ARE Pathway; Glycolysis
Diagram labels: Epithelial cell or proximal renal tubule; Mitochondrion
References:
- Srinivasan R et al. (2015) New strategies in renal cell carcinoma: targeting the genetic and metabolic basis of disease. Clin Cancer Res. PMID 25564569
- Schmidt L, Linehan W (2014) Hereditary leiomyomatosis and renal cell carcinoma DovePress. PMID 25018647
- Linehan WM et al. (2013) Molecular pathways: Fumarate hydratase-deficient kidney cancer--targeting the Warburg effect in cancer. Clin Cancer Res. PMID 23633457